Fatty acid biosynthesis in Helopsaltes ochotensis

Class: Lipid metabolism. Proteins placed by automatic annotation (unreviewed entries).

Member: 3-hydroxyacyl-[acyl-carrier-protein] dehydratase (EC 4.2.1.59); 3-oxoacyl-[acyl-carrier-protein] reductase (EC 1.1.1.100); beta-ketoacyl-[acyl-carrier-protein] synthase I (EC 2.3.1.41); [acyl-carrier-protein] S-malonyltransferase (EC 2.3.1.39); enoyl-[acyl-carrier-protein] reductase (NADPH, Re-specific) (EC 1.3.1.39); enoyl-[acyl-carrier-protein] reductase (EC 1.3.1.104); [acyl-carrier-protein] S-acetyltransferase (EC 2.3.1.38); oleoyl-[acyl-carrier-protein] hydrolase (EC 3.1.2.14). Genes: Fasn (LOCOCH_R14943, A0A7L1RY83)
  a (3R)-hydroxyacyl-[ACP] = a (2E)-enoyl-[ACP] + H2O [RHEA:13097]
  (3R)-hydroxydecanoyl-[ACP] = (2E)-decenoyl-[ACP] + H2O [RHEA:41860]
  a (3R)-hydroxyacyl-[ACP] + NADP(+) = a 3-oxoacyl-[ACP] + NADPH + H(+) [RHEA:17397]
  a fatty acyl-[ACP] + malonyl-[ACP] + H(+) = a 3-oxoacyl-[ACP] + holo-[ACP] + CO2 [RHEA:22836]
  holo-[ACP] + malonyl-CoA = malonyl-[ACP] + CoA [RHEA:41792]
  tetradecanoyl-[ACP] + malonyl-[ACP] + H(+) = 3-oxohexadecanoyl-[ACP] + holo-[ACP] + CO2 [RHEA:41900]
  hexanoyl-[ACP] + malonyl-[ACP] + H(+) = 3-oxooctanoyl-[ACP] + holo-[ACP] + CO2 [RHEA:41836]
  dodecanoyl-[ACP] + malonyl-[ACP] + H(+) = 3-oxotetradecanoyl-[ACP] + holo-[ACP] + CO2 [RHEA:41884]
  decanoyl-[ACP] + malonyl-[ACP] + H(+) = 3-oxododecanoyl-[ACP] + holo-[ACP] + CO2 [RHEA:41868]
  octanoyl-[ACP] + malonyl-[ACP] + H(+) = 3-oxodecanoyl-[ACP] + holo-[ACP] + CO2 [RHEA:41852]
  butanoyl-[ACP] + malonyl-[ACP] + H(+) = 3-oxohexanoyl-[ACP] + holo-[ACP] + CO2 [RHEA:41820]
  a 2,3-saturated acyl-[ACP] + NADP(+) = a (2E)-enoyl-[ACP] + NADPH + H(+) [RHEA:22564]
  (3R)-hydroxyhexadecanoyl-[ACP] = (2E)-hexadecenoyl-[ACP] + H2O [RHEA:41908]
  (3R)-hydroxyhexanoyl-[ACP] = (2E)-hexenoyl-[ACP] + H2O [RHEA:41828]
  3-oxodecanoyl-[ACP] + NADPH + H(+) = (3R)-hydroxydecanoyl-[ACP] + NADP(+) [RHEA:41856]
  (3R)-hydroxytetradecanoyl-[ACP] = (2E)-tetradecenoyl-[ACP] + H2O [RHEA:41892]
  3-oxooctanoyl-[ACP] + NADPH + H(+) = (3R)-hydroxyoctanoyl-[ACP] + NADP(+) [RHEA:41840]
  3-oxohexanoyl-[ACP] + NADPH + H(+) = (3R)-hydroxyhexanoyl-[ACP] + NADP(+) [RHEA:41824]
  hexadecanoyl-[ACP] + malonyl-[ACP] + H(+) = 3-oxooctadecanoyl-[ACP] + holo-[ACP] + CO2 [RHEA:41916]
  (3R)-hydroxybutanoyl-[ACP] = (2E)-butenoyl-[ACP] + H2O [RHEA:41808]
  3-oxobutanoyl-[ACP] + NADPH + H(+) = (3R)-hydroxybutanoyl-[ACP] + NADP(+) [RHEA:41804]
  (2E)-butenoyl-[ACP] + NADPH + H(+) = butanoyl-[ACP] + NADP(+) [RHEA:41812]
  3-oxohexadecanoyl-[ACP] + NADPH + H(+) = (3R)-hydroxyhexadecanoyl-[ACP] + NADP(+) [RHEA:41904]
  (3R)-hydroxyoctanoyl-[ACP] = (2E)-octenoyl-[ACP] + H2O [RHEA:41844]
  (3R)-hydroxydodecanoyl-[ACP] = (2E)-dodecenoyl-[ACP] + H2O [RHEA:41876]
  3-oxooctadecanoyl-[ACP] + NADPH + H(+) = (3R)-hydroxyoctadecanoyl-[ACP] + NADP(+) [RHEA:41920]
  holo-[ACP] + acetyl-CoA = acetyl-[ACP] + CoA [RHEA:41788]
  (2E)-hexenoyl-[ACP] + NADPH + H(+) = hexanoyl-[ACP] + NADP(+) [RHEA:41832]
  (2E)-hexadecenoyl-[ACP] + NADPH + H(+) = hexadecanoyl-[ACP] + NADP(+) [RHEA:41912]
  (2E)-tetradecenoyl-[ACP] + NADPH + H(+) = tetradecanoyl-[ACP] + NADP(+) [RHEA:41896]
  (2E)-octadecenoyl-[ACP] + NADPH + H(+) = octadecanoyl-[ACP] + NADP(+) [RHEA:41928]
  tetradecanoyl-[ACP] + H2O = tetradecanoate + holo-[ACP] + H(+) [RHEA:30123]
  (2E)-octenoyl-[ACP] + NADPH + H(+) = octanoyl-[ACP] + NADP(+) [RHEA:41848]
  (3R)-hydroxyoctadecanoyl-[ACP] = (2E)-octadecenoyl-[ACP] + H2O [RHEA:41924]
  (2E)-decenoyl-[ACP] + NADPH + H(+) = decanoyl-[ACP] + NADP(+) [RHEA:41864]
  (2E)-dodecenoyl-[ACP] + NADPH + H(+) = dodecanoyl-[ACP] + NADP(+) [RHEA:41880]
  3-oxododecanoyl-[ACP] + NADPH + H(+) = (3R)-hydroxydodecanoyl-[ACP] + NADP(+) [RHEA:41872]
  hexadecanoyl-[ACP] + H2O = hexadecanoate + holo-[ACP] + H(+) [RHEA:41932]
  acetyl-[ACP] + malonyl-[ACP] + H(+) = 3-oxobutanoyl-[ACP] + holo-[ACP] + CO2 [RHEA:41800]
  3-oxotetradecanoyl-[ACP] + NADPH + H(+) = (3R)-hydroxytetradecanoyl-[ACP] + NADP(+) [RHEA:41888]
Member: [acyl-carrier-protein] S-malonyltransferase (EC 2.3.1.39). Genes: Mcat (LOCOCH_R06710, A0A7L1S3D8)
  holo-[ACP] + malonyl-CoA = malonyl-[ACP] + CoA [RHEA:41792]
Member: very-long-chain (3R)-3-hydroxyacyl-CoA dehydratase (EC 4.2.1.134). Genes: Hacd2 (LOCOCH_R09227, A0A7L1RGN0), Hacd3 (LOCOCH_R01675, A0A7L1RJ09), Hacd4 (LOCOCH_R06387, A0A7L1RRD7), Hacd1 (LOCOCH_R11554, A0A7L1S170)
  a very-long-chain (3R)-3-hydroxyacyl-CoA = a very-long-chain (2E)-enoyl-CoA + H2O [RHEA:45812]
  (3R)-hydroxyhexadecanoyl-CoA = (2E)-hexadecenoyl-CoA + H2O [RHEA:39159]
